L-glutamate biosynthesis via GLT pathway in Branchiostoma belcheri

Class: Amino-acid biosynthesis. Proteins placed by automatic annotation (unreviewed entries).

Sub-pathway: L-glutamate from 2-oxoglutarate and L-glutamine (NAD(+) route)
Step 1 of 1: glutamate synthase (NADH) (EC 1.4.1.14). Genes: LOC109473320 (A0A6P4ZCD1)
  2 L-glutamate + NAD(+) = L-glutamine + 2-oxoglutarate + NADH + H(+) [RHEA:13753]
